Phvul.002G153900 targets
Phaseolus vulgaris, PlantRegMap

Method: promoter scan with the factor's binding motif, no further support

Genes with the motif in their promoter (433):
Phvul.001G001200 Phvul.001G009900 Phvul.001G010300 Phvul.001G013300 Phvul.001G024300 Phvul.001G032300 Phvul.001G047200 Phvul.001G047300 Phvul.001G059500 Phvul.001G061800 Phvul.001G062400 Phvul.001G075800 Phvul.001G085000 Phvul.001G085100 Phvul.001G087400 Phvul.001G089300 Phvul.001G092800 Phvul.001G094900 Phvul.001G099100 Phvul.001G102400 Phvul.001G112200 Phvul.001G116300 Phvul.001G116600 Phvul.001G116700 Phvul.001G118800
Phvul.001G119900 Phvul.001G126100 Phvul.001G137900 Phvul.001G139900 Phvul.001G142000 Phvul.001G148500 Phvul.001G152500 Phvul.001G160900 Phvul.001G166000 Phvul.001G192900 Phvul.001G204300 Phvul.001G205900 Phvul.001G217500 Phvul.001G235600 Phvul.001G251400 Phvul.001G254500 Phvul.002G006500 Phvul.002G008700 Phvul.002G015200 Phvul.002G016400 Phvul.002G018100 Phvul.002G023400 Phvul.002G023600 Phvul.002G053600 Phvul.002G054000
Phvul.002G056700 Phvul.002G084600 Phvul.002G089000 Phvul.002G099500 Phvul.002G108300 Phvul.002G110300 Phvul.002G116400 Phvul.002G123500 Phvul.002G126300 Phvul.002G129700 Phvul.002G130500 Phvul.002G134600 Phvul.002G134800 Phvul.002G135900 Phvul.002G139700 Phvul.002G144000 Phvul.002G147400 Phvul.002G148300 Phvul.002G153100 Phvul.002G158700 Phvul.002G161600 Phvul.002G184300 Phvul.002G195300 Phvul.002G198100 Phvul.002G203000
Phvul.002G203900 Phvul.002G208400 Phvul.002G211600 Phvul.002G217900 Phvul.002G232500 Phvul.002G237800 Phvul.002G241200 Phvul.002G261100 Phvul.002G289700 Phvul.002G299100 Phvul.002G299600 Phvul.002G301300 Phvul.002G302900 Phvul.002G304600 Phvul.002G315000 Phvul.002G316200 Phvul.002G320800 Phvul.003G000100 Phvul.003G006300 Phvul.003G020100 Phvul.003G022600 Phvul.003G023100 Phvul.003G025900 Phvul.003G029600 Phvul.003G031500
Phvul.003G031600 Phvul.003G033900 Phvul.003G035600 Phvul.003G039200 Phvul.003G051000 Phvul.003G051500 Phvul.003G054800 Phvul.003G060600 Phvul.003G073000 Phvul.003G076600 Phvul.003G078000 Phvul.003G089100 Phvul.003G121200 Phvul.003G126400 Phvul.003G130800 Phvul.003G131200 Phvul.003G155500 Phvul.003G167900 Phvul.003G193400 Phvul.003G198300 Phvul.003G199200 Phvul.003G201000 Phvul.003G216500 Phvul.003G227000 Phvul.003G231700
Phvul.003G239500 Phvul.003G239700 Phvul.003G242800 Phvul.003G243700 Phvul.003G248500 Phvul.003G252600 Phvul.003G264400 Phvul.003G264500 Phvul.003G277800 Phvul.003G280400 Phvul.003G282800 Phvul.003G285900 Phvul.004G002000 Phvul.004G006200 Phvul.004G026600 Phvul.004G036100 Phvul.004G037000 Phvul.004G040000 Phvul.004G041400 Phvul.004G052700 Phvul.004G056400 Phvul.004G057200 Phvul.004G058700 Phvul.004G063300 Phvul.004G075600
Phvul.004G077500 Phvul.004G087800 Phvul.004G088900 Phvul.004G092700 Phvul.004G092900 Phvul.004G095600 Phvul.004G102200 Phvul.004G102600 Phvul.004G112500 Phvul.004G117200 Phvul.004G125500 Phvul.004G130900 Phvul.004G135100 Phvul.004G142200 Phvul.004G152700 Phvul.004G152800 Phvul.005G001500 Phvul.005G016300 Phvul.005G016900 Phvul.005G023300 Phvul.005G024100 Phvul.005G029300 Phvul.005G032500 Phvul.005G033200 Phvul.005G039900
Phvul.005G041200 Phvul.005G041300 Phvul.005G046500 Phvul.005G049100 Phvul.005G064900 Phvul.005G075900 Phvul.005G083500 Phvul.005G087200 Phvul.005G090400 Phvul.005G092100 Phvul.005G098500 Phvul.005G099400 Phvul.005G111700 Phvul.005G121200 Phvul.005G123600 Phvul.005G128100 Phvul.005G138500 Phvul.005G143900 Phvul.005G146700 Phvul.005G148800 Phvul.005G155900 Phvul.005G156600 Phvul.005G176700 Phvul.005G184300 Phvul.005G185000
Phvul.006G000300 Phvul.006G001700 Phvul.006G002600 Phvul.006G003300 Phvul.006G003600 Phvul.006G007100 Phvul.006G008100 Phvul.006G010800 Phvul.006G013300 Phvul.006G013700 Phvul.006G025000 Phvul.006G031800 Phvul.006G053700 Phvul.006G063300 Phvul.006G065300 Phvul.006G065400 Phvul.006G074700 Phvul.006G082700 Phvul.006G094600 Phvul.006G126200 Phvul.006G126300 Phvul.006G131300 Phvul.006G139200 Phvul.006G148000 Phvul.006G151300
Phvul.006G151400 Phvul.006G156300 Phvul.006G168100 Phvul.006G173300 Phvul.006G175600 Phvul.006G178700 Phvul.006G182200 Phvul.006G185800 Phvul.006G186200 Phvul.006G192100 Phvul.006G194600 Phvul.006G198000 Phvul.006G201100 Phvul.006G202500 Phvul.006G222100 Phvul.007G002000 Phvul.007G007800 Phvul.007G013500 Phvul.007G014100 Phvul.007G016500 Phvul.007G019100 Phvul.007G037800 Phvul.007G040100 Phvul.007G069800 Phvul.007G085900
Phvul.007G122800 Phvul.007G134300 Phvul.007G151400 Phvul.007G154200 Phvul.007G200900 Phvul.007G204900 Phvul.007G214400 Phvul.007G244000 Phvul.007G249600 Phvul.007G256700 Phvul.007G259800 Phvul.007G269200 Phvul.007G279800 Phvul.007G281000 Phvul.008G002700 Phvul.008G009300 Phvul.008G010300 Phvul.008G013700 Phvul.008G032200 Phvul.008G034000 Phvul.008G042100 Phvul.008G045100 Phvul.008G057900 Phvul.008G084100 Phvul.008G086900
Phvul.008G091000 Phvul.008G095500 Phvul.008G099000 Phvul.008G099300 Phvul.008G104200 Phvul.008G116100 Phvul.008G127300 Phvul.008G147000 Phvul.008G148700 Phvul.008G161600 Phvul.008G161700 Phvul.008G163300 Phvul.008G170900 Phvul.008G176800 Phvul.008G179800 Phvul.008G189200 Phvul.008G198200 Phvul.008G201600 Phvul.008G224600 Phvul.008G230200 Phvul.008G231900 Phvul.008G240800 Phvul.008G255600 Phvul.008G261000 Phvul.008G263500
Phvul.008G263900 Phvul.008G280300 Phvul.008G283900 Phvul.008G287800 Phvul.009G002700 Phvul.009G016100 Phvul.009G018100 Phvul.009G018700 Phvul.009G024400 Phvul.009G024500 Phvul.009G024800 Phvul.009G025200 Phvul.009G030100 Phvul.009G037500 Phvul.009G039700 Phvul.009G045000 Phvul.009G061300 Phvul.009G071600 Phvul.009G078500 Phvul.009G084800 Phvul.009G091600 Phvul.009G094700 Phvul.009G099600 Phvul.009G100100 Phvul.009G104000
Phvul.009G104700 Phvul.009G107000 Phvul.009G116300 Phvul.009G121300 Phvul.009G122700 Phvul.009G126400 Phvul.009G128700 Phvul.009G135600 Phvul.009G137800 Phvul.009G152900 Phvul.009G156300 Phvul.009G162400 Phvul.009G179800 Phvul.009G180400 Phvul.009G187600 Phvul.009G191700 Phvul.009G195000 Phvul.009G212700 Phvul.009G219700 Phvul.009G222100 Phvul.009G224200 Phvul.009G225500 Phvul.009G228600 Phvul.009G234300 Phvul.009G244300
Phvul.009G248100 Phvul.009G252800 Phvul.009G257700 Phvul.009G259600 Phvul.009G261300 Phvul.010G003300 Phvul.010G012800 Phvul.010G015100 Phvul.010G029400 Phvul.010G034900 Phvul.010G035000 Phvul.010G059200 Phvul.010G060300 Phvul.010G060400 Phvul.010G064600 Phvul.010G065200 Phvul.010G065400 Phvul.010G071500 Phvul.010G075600 Phvul.010G081100 Phvul.010G084000 Phvul.010G086500 Phvul.010G090700 Phvul.010G091500 Phvul.010G092000
Phvul.010G101900 Phvul.010G118900 Phvul.010G122400 Phvul.010G130400 Phvul.010G134800 Phvul.010G135400 Phvul.010G152200 Phvul.010G155700 Phvul.011G001800 Phvul.011G014000 Phvul.011G033400 Phvul.011G035900 Phvul.011G036400 Phvul.011G044700 Phvul.011G052500 Phvul.011G052600 Phvul.011G056400 Phvul.011G062500 Phvul.011G069000 Phvul.011G076800 Phvul.011G077400 Phvul.011G078700 Phvul.011G089700 Phvul.011G120500 Phvul.011G120700
Phvul.011G121100 Phvul.011G121500 Phvul.011G123000 Phvul.011G134200 Phvul.011G134900 Phvul.011G138700 Phvul.011G143400 Phvul.011G149100 Phvul.011G151200 Phvul.011G151300 Phvul.011G152100 Phvul.011G152300 Phvul.011G154900 Phvul.011G166500 Phvul.011G168400 Phvul.011G169800 Phvul.011G169900 Phvul.011G170400 Phvul.011G171000 Phvul.011G174500 Phvul.011G175100 Phvul.011G188900 Phvul.011G193000 Phvul.011G193100 Phvul.011G193500
Phvul.011G193600 Phvul.011G195700 Phvul.011G202500 Phvul.011G202600 Phvul.011G203500 Phvul.011G207300 Phvul.L006200 Phvul.L008500
